Peptidoglycan biosynthesis in Streptosporangium roseum DSM 43021

Class: Cell wall biogenesis. Proteins placed by automatic annotation (unreviewed entries).

Member: D-alanine--D-alanine ligase (EC 6.3.2.4). Genes: ddl (Sros_8008, D2AVL7), ddl (Sros_9380, D2BEG1)
  2 D-alanine + ATP = D-alanyl-D-alanine + ADP + phosphate + H(+) [RHEA:11224]
Member: UDP-N-acetylmuramate dehydrogenase (EC 1.3.1.98). Genes: murB (Sros_0744, D2B650)
  UDP-N-acetyl-alpha-D-muramate + NADP(+) = UDP-N-acetyl-3-O-(1-carboxyvinyl)-alpha-D-glucosamine + NADPH + H(+) [RHEA:12248]
Member: glutamate racemase (EC 5.1.1.3). Genes: murI (Sros_1732, D2AT47)
  L-glutamate = D-glutamate [RHEA:12813]
Member: UDP-N-acetylmuramoyl-L-alanine--D-glutamate ligase (EC 6.3.2.9). Genes: murD (Sros_2868, D2B835)
  UDP-N-acetyl-alpha-D-muramoyl-L-alanine + D-glutamate + ATP = UDP-N-acetyl-alpha-D-muramoyl-L-alanyl-D-glutamate + ADP + phosphate + H(+) [RHEA:16429]
Member: UDP-N-acetylglucosamine 1-carboxyvinyltransferase (EC 2.5.1.7). Genes: murA (Sros_0384, D2B108), murA (Sros_2903, D2B869)
  phosphoenolpyruvate + UDP-N-acetyl-alpha-D-glucosamine = UDP-N-acetyl-3-O-(1-carboxyvinyl)-alpha-D-glucosamine + phosphate [RHEA:18681]
Member: UDP-N-acetylmuramate--L-alanine ligase (EC 6.3.2.8). Genes: murC (Sros_2872, D2B839)
  UDP-N-acetyl-alpha-D-muramate + L-alanine + ATP = UDP-N-acetyl-alpha-D-muramoyl-L-alanine + ADP + phosphate + H(+) [RHEA:23372]
Member: UDP-N-acetylmuramoyl-L-alanyl-D-glutamate--2,6-diaminopimelate ligase (EC 6.3.2.13). Genes: murE (Sros_2865, D2B832)
  UDP-N-acetyl-alpha-D-muramoyl-L-alanyl-D-glutamate + meso-2,6-diaminopimelate + ATP = UDP-N-acetyl-alpha-D-muramoyl-L-alanyl-gamma-D-glutamyl-meso-2,6-diaminopimelate + ADP + phosphate + H(+) [RHEA:23676]
Member: peptidoglycan glycosyltransferase (EC 2.4.99.28). Genes: rodA (Sros_7278, D2BCD6)
  [GlcNAc-(1->4)-Mur2Ac(oyl-L-Ala-gamma-D-Glu-L-Lys-D-Ala-D-Ala)](n)-di-trans,octa-cis-undecaprenyl diphosphate + beta-D-GlcNAc-(1->4)-Mur2Ac(oyl-L-Ala-gamma-D-Glu-L-Lys-D-Ala-D-Ala)-di-trans,octa-cis-undecaprenyl diphosphate = [GlcNAc-(1->4)-Mur2Ac(oyl-L-Ala-gamma-D-Glu-L-Lys-D-Ala-D-Ala)](n+1)-di-trans,octa-cis-undecaprenyl diphosphate + di-trans,octa-cis-undecaprenyl diphosphate + H(+) [RHEA:23708]
Member: UDP-N-acetylmuramoyl-tripeptide--D-alanyl-D-alanine ligase (EC 6.3.2.10). Genes: murF (Sros_2866, D2B833)
  D-alanyl-D-alanine + UDP-N-acetyl-alpha-D-muramoyl-L-alanyl-gamma-D-glutamyl-meso-2,6-diaminopimelate + ATP = UDP-N-acetyl-alpha-D-muramoyl-L-alanyl-gamma-D-glutamyl-meso-2,6-diaminopimeloyl-D-alanyl-D-alanine + ADP + phosphate + H(+) [RHEA:28374]
Member: phospho-N-acetylmuramoyl-pentapeptide-transferase (EC 2.7.8.13). Genes: mraY (Sros_2867, D2B834)
  UDP-N-acetyl-alpha-D-muramoyl-L-alanyl-gamma-D-glutamyl-meso-2,6-diaminopimeloyl-D-alanyl-D-alanine + di-trans,octa-cis-undecaprenyl phosphate = di-trans,octa-cis-undecaprenyl diphospho-N-acetyl-alpha-D-muramoyl-L-alanyl-D-glutamyl-meso-2,6-diaminopimeloyl-D-alanyl-D-alanine + UMP [RHEA:28386]
Member: undecaprenyldiphospho-muramoylpentapeptide beta-N-acetylglucosaminyltransferase (EC 2.4.1.227). Genes: murG (Sros_6033, D2AVB5), murG (Sros_2870, D2B837)
  di-trans,octa-cis-undecaprenyl diphospho-N-acetyl-alpha-D-muramoyl-L-alanyl-D-glutamyl-meso-2,6-diaminopimeloyl-D-alanyl-D-alanine + UDP-N-acetyl-alpha-D-glucosamine = di-trans,octa-cis-undecaprenyl diphospho-[N-acetyl-alpha-D-glucosaminyl-(1->4)]-N-acetyl-alpha-D-muramoyl-L-alanyl-D-glutamyl-meso-2,6-diaminopimeloyl-D-alanyl-D-alanine + UDP + H(+) [RHEA:31227]
Member: lipid II isoglutaminyl synthase (glutamine-hydrolyzing) (EC 6.3.5.13); glutaminase (EC 3.5.1.2). Genes: gatD (Sros_0914, D2B7Y8)
  beta-D-GlcNAc-(1->4)-Mur2Ac(oyl-L-Ala-gamma-D-Glu-L-Lys-D-Ala-D-Ala)-di-trans,octa-cis-undecaprenyl diphosphate + L-glutamine + ATP + H2O = beta-D-GlcNAc-(1->4)-Mur2Ac(oyl-L-Ala-D-isoglutaminyl-L-Lys-D-Ala-D-Ala)-di-trans,octa-cis-undecaprenyl diphosphate + L-glutamate + ADP + phosphate + H(+) [RHEA:57928]
  L-glutamine + H2O = L-glutamate + NH4(+) [RHEA:15889]
Member: lipid II isoglutaminyl synthase (glutamine-hydrolyzing) (EC 6.3.5.13). Genes: murT (Sros_4298, D2AZV3), murT (Sros_0913, D2B7Y7)
  beta-D-GlcNAc-(1->4)-Mur2Ac(oyl-L-Ala-gamma-D-Glu-L-Lys-D-Ala-D-Ala)-di-trans,octa-cis-undecaprenyl diphosphate + L-glutamine + ATP + H2O = beta-D-GlcNAc-(1->4)-Mur2Ac(oyl-L-Ala-D-isoglutaminyl-L-Lys-D-Ala-D-Ala)-di-trans,octa-cis-undecaprenyl diphosphate + L-glutamate + ADP + phosphate + H(+) [RHEA:57928]
  beta-D-GlcNAc-(1->4)-Mur2Ac(oyl-L-Ala-gamma-D-O-P-Glu-L-Lys-D-Ala-D-Ala)-di-trans,octa-cis-undecaprenyl diphosphate + NH4(+) = beta-D-GlcNAc-(1->4)-Mur2Ac(oyl-L-Ala-D-isoglutaminyl-L-Lys-D-Ala-D-Ala)-di-trans,octa-cis-undecaprenyl diphosphate + phosphate + H(+) [RHEA:57932]
  beta-D-GlcNAc-(1->4)-Mur2Ac(oyl-L-Ala-gamma-D-Glu-L-Lys-D-Ala-D-Ala)-di-trans,octa-cis-undecaprenyl diphosphate + ATP = beta-D-GlcNAc-(1->4)-Mur2Ac(oyl-L-Ala-gamma-D-O-P-Glu-L-Lys-D-Ala-D-Ala)-di-trans,octa-cis-undecaprenyl diphosphate + ADP [RHEA:59488]
Other members. Genes: Sros_8227 (D2AYT9), Sros_4480 (D2B1P5), Sros_2673 (D2B4V3), Sros_8763 (D2B5U4), Sros_8817 (D2B5Z7), Sros_2792 (D2B6I6), Sros_8848 (D2B7G0), Sros_9263 (D2BCR1), murJ (Sros_9372, D2BEF3)
